Tryptophan metabolism in Blautia wexlerae ERR2230049
Subsystem of AGORA2 Blautia wexlerae ERR2230049, a genome-scale metabolic model of Blautia wexlerae ERR2230049, version 2.01. It holds 8 reactions and 7 genes.

reaction | equation | compartment | EC | gene rule | PMID
ANS: anthranilate synthase | chorismate + L-glutamine → anthranilate + L-glutamate + H+ + Pyruvate | cytosol | 4.1.3.27 | ERR2230049.contigs.RAST.CDS.865 and ERR2230049.contigs.RAST.CDS.866 | -
ANPRT: anthranilate phosphoribosyltransferase | anthranilate + 5-Phospho-alpha-D-ribose 1-diphosphate → Diphosphate + N-(5-Phospho-D-ribosyl)anthranilate | cytosol | 2.4.2.18 | ERR2230049.contigs.RAST.CDS.864 | -
PRAI: phosphoribosylanthranilate isomerase | N-(5-Phospho-D-ribosyl)anthranilate ⇌ 1-(2-Carboxyphenylamino)-1-deoxy-D-ribulose 5-phosphate | cytosol | 5.3.1.24 | ERR2230049.contigs.RAST.CDS.862 | -
IGPS: indole-3-glycerol-phosphate synthase | 1-(2-Carboxyphenylamino)-1-deoxy-D-ribulose 5-phosphate + H+ → C-(3-Indolyl)-glycerol 3-phosphate + CO2 + H2O | cytosol | 4.1.1.48 | ERR2230049.contigs.RAST.CDS.863 | -
TRPS1: tryptophan synthase (indoleglycerol phosphate) | C-(3-Indolyl)-glycerol 3-phosphate + L-serine → Glyceraldehyde 3-phosphate + H2O + L-tryptophan | cytosol | 4.2.1.20 | ERR2230049.contigs.RAST.CDS.860 and ERR2230049.contigs.RAST.CDS.861 | -
TRPS3r: (1S,2R)-1-C-(indol-3-yl)glycerol 3-phosphate | C-(3-Indolyl)-glycerol 3-phosphate ⇌ Glyceraldehyde 3-phosphate + Indole | cytosol | 4.2.1.20 | ERR2230049.contigs.RAST.CDS.860 and ERR2230049.contigs.RAST.CDS.861 | -
TRPS2: tryptophan synthase (indole) | Indole + L-serine → H2O + L-tryptophan | cytosol | 4.2.1.122, 4.2.1.20 | ERR2230049.contigs.RAST.CDS.861 and ERR2230049.contigs.RAST.CDS.860 | -
ANS2: anthranilate synthase 2 | chorismate + Ammonium → anthranilate + H2O + H+ + Pyruvate | cytosol | 4.1.3.27 | ERR2230049.contigs.RAST.CDS.866 and ERR2230049.contigs.RAST.CDS.865 | -

Genes: ERR2230049.contigs.RAST.CDS.864, ERR2230049.contigs.RAST.CDS.865, ERR2230049.contigs.RAST.CDS.866, ERR2230049.contigs.RAST.CDS.863, ERR2230049.contigs.RAST.CDS.862, ERR2230049.contigs.RAST.CDS.860, ERR2230049.contigs.RAST.CDS.861